Path2Models BMID000000140930: Reactions with no subsystem
Organism: Volvox carteri f. nagariensis
23 reactions and 39 genes.

1. O3-acetyl-L-serine:thiosulfate 2-amino-2-carboxyethyltransferase (reducing, L-cysteine-forming) (MNXR15807_i), EC 2.5.1.47, 2.5.1.49, 4.2.99.8
   H(+) + thioredoxin + trioxidosulfanidosulfate(1-) + O-acetyl-L-serine zwitterion <-> thioredoxin disulfide + acetate + L-cysteine zwitterion + HSO(3)(-)  (intracellular)
   Genes: VOLCADRAFT_108440 or VOLCADRAFT_58530 or VOLCADRAFT_79370 or VOLCADRAFT_89892
   KEGG R04859

2. citrate oxaloacetate-lyase (forming acetate from the pro-S carboxymethyl group of citrate) (MNXR1171_i), EC 4.1.3.6
   citrate <-> acetate + oxaloacetate  (intracellular)
   Genes: VOLCADRAFT_79099 or VOLCADRAFT_79933 or VOLCADRAFT_82870 or VOLCADRAFT_97107
   KEGG R00362

3. R02508 (MNXR15065_i), EC 2.5.1.48
   H(+) + succinate(2-) + cystathionine <-> L-cysteine zwitterion + O-succinyl-L-homoserinate(1-)  (intracellular)
   Genes: VOLCADRAFT_75793
   KEGG R02508

4. R03157 (MNXR15262_i), EC 3.1.2.4, 6.2.1.-
   CoA + ATP + 3-hydroxypropanoate <-> 3-hydroxypropanoyl-CoA(4-) + ADP + phosphate  (intracellular)
   Genes: VOLCADRAFT_31665
   KEGG R03157

5. Cystathionine L-homocysteine-lyase (deaminating) (MNXR14767_i), EC 4.4.1.8
   H2O + cystathionine <-> homocysteine zwitterion + NH4(+) + pyruvate  (intracellular)
   Genes: VOLCADRAFT_68235
   KEGG R01285

6. 2-Acetolactate pyruvate-lyase (carboxylating) (MNXR56370_i), EC 2.2.1.6
   pyruvate + 2-Hydroxyethyl-ThPP <-> H(+) + 2-acetyllactate + Thiamine diphosphate  (intracellular)
   Genes: VOLCADRAFT_73117 or VOLCADRAFT_73781
   KEGG R03050, R04672

7. pyruvate:NAD+ 2-oxidoreductase (CoA-acetylating) (MNXR4132_i), EC 1.2.1.-, 1.2.1.51, 1.2.4.1, 1.8.1.4, 2.3.1.12
   CoA + pyruvate + NAD(+) <-> NADH(2-) + CO(2) + acetyl-CoA(4-)  (intracellular)
   Genes: VOLCADRAFT_104783 or VOLCADRAFT_108817 or VOLCADRAFT_68179 or VOLCADRAFT_77470 or VOLCADRAFT_79498 or VOLCADRAFT_80947 or dld2 or dld1
   KEGG R00209

8. Acetyl-CoA:carbon-dioxide ligase (ADP-forming) (MNXR48676_i), EC 6.4.1.2
   acetyl-CoA(4-) + Carboxybiotin-carboxyl-carrier protein <-> malonyl-CoA(5-) + Holo-[carboxylase]  (intracellular)
   Genes: VOLCADRAFT_106840 or VOLCADRAFT_120546 or VOLCADRAFT_77540 or VOLCADRAFT_81953 or VOLCADRAFT_82311
   KEGG R04386

9. biotin-carboxyl-carrier-protein:carbon-dioxide ligase (ADP-forming) (MNXR48675_i), EC 6.3.4.14
   ATP + bicarbonate + Holo-[carboxylase] <-> Carboxybiotin-carboxyl-carrier protein + ADP + phosphate  (intracellular)
   Genes: VOLCADRAFT_106840 or VOLCADRAFT_77540 or VOLCADRAFT_120546 or VOLCADRAFT_81953 or VOLCADRAFT_82311
   KEGG R04385

10. 3-methyl-2-oxobutanoate:[dihydrolipoyllysine-residue (2-methylpropanoyl)transferase] lipoyllysine 2-oxidoreductase (decarboxylating, acceptor-2-methylpropanoylating) (MNXR48459_i), EC 1.2.4.4
   H(+) + 3-methyl-2-oxobutanoate + Enzyme N6-(lipoyl)lysine <-> CO(2) + [Dihydrolipoyllysine-residue (2-methylpropanoyl)transferase] S-(2-methylpropanoyl)dihydrolipoyllysine  (intracellular)
   Genes: VOLCADRAFT_42256 or VOLCADRAFT_56472
   KEGG R01701

11. (S)-3-Methyl-2-oxopentanoate:[dihydrolipoyllysine-residue (2-methylpropanoyl)transferase] lipoyllysine 2-oxidoreductase (decarboxylating, acceptor-2-methylpropanoylating) (MNXR48658_i), EC 1.2.4.4
   H(+) + (S)-3-methyl-2-oxovalerate + Enzyme N6-(lipoyl)lysine <-> CO(2) + [Dihydrolipoyllysine-residue (2-methylpropanoyl)transferase] S-(2-methylbutanoyl)dihydrolipoyllysine  (intracellular)
   Genes: VOLCADRAFT_42256 or VOLCADRAFT_56472
   KEGG R04225

12. 4-methyl-2-oxopentanoate:[dihydrolipoyllysine-residue (2-methylpropanoyl)transferase] lipoyllysine 2-oxidoreductase (decarboxylating, acceptor-2-methylpropanoylating) (MNXR48460_i), EC 1.2.4.4
   H(+) + 4-methyl-2-oxopentanoate + Enzyme N6-(lipoyl)lysine <-> CO(2) + [Dihydrolipoyllysine-residue (2-methylpropanoyl)transferase] S-(3-methylbutanoyl)dihydrolipoyllysine  (intracellular)
   Genes: VOLCADRAFT_42256 or VOLCADRAFT_56472
   KEGG R01702

13. 2-Oxoglutarate dehydrogenase complex (MNXR595_i), EC 1.2.1.52, 1.2.4.2, 1.8.1.4, 2.3.1.61
   CoA + 2-oxoglutarate + NAD(+) <-> NADH(2-) + CO(2) + succinyl-CoA(5-)  (intracellular)
   Genes: ogd1 or ogd2 or dld2 or dld1
   KEGG R08549

14. 2-oxoglutarate:[dihydrolipoyllysine-residue succinyltransferase]-lipoyllysine 2-oxidoreductase (decarboxylating, acceptor-succinylating) (MNXR48458_i), EC 1.2.4.2
   2 H(+) + 2-oxoglutarate + Enzyme N6-(lipoyl)lysine <-> CO(2) + [Dihydrolipoyllysine-residue succinyltransferase] S-succinyldihydrolipoyllysine  (intracellular)
   Genes: ogd1 or ogd2 or dld2 or dld1
   KEGG R01700

15. RXN-13158.c (MNXR5662_i), EC 1.1.1.85
   NAD(+) + (2R,3S)-3-isopropylmalate(2-) <-> NADH(2-) + CO(2) + 4-methyl-2-oxopentanoate  (intracellular)
   Genes: VOLCADRAFT_106647
   KEGG R10052

16. 2-Propyn-1-al:NAD+ oxidoreductase (MNXR15207_i), EC 1.2.1.3
   H2O + prop-2-ynal + NAD(+) <-> 2 H(+) + NADH(2-) + propynoate  (intracellular)
   Genes: VOLCADRAFT_73567
   KEGG R02940

17. L-Histidinol:NAD+ oxidoreductase (MNXR2968_i), EC 1.1.1.23
   3 H(+) + 2 NADH(2-) + L-histidine zwitterion <-> L-histidinol(1+) + H2O + 2 NAD(+)  (intracellular)
   Genes: VOLCADRAFT_81513
   KEGG R01158

18. citrate hydroxymutase (MNXR30608_i), EC 4.2.1.3
   isocitrate(3-) <-> citrate  (intracellular)
   Genes: ach1
   KEGG R01324

19. squalene synthase (MNXR55919_i), EC 2.5.1.21
   H(+) + 2 Farnesyl diphosphate + NADPH <-> 2 diphosphate(3-) + squalene + NADP(+)  (intracellular)
   Genes: VOLCADRAFT_79344
   KEGG R06223

20. methanol:hydrogen-peroxide oxidoreductase (MNXR4427_i), EC 1.11.1.21, 1.11.1.6, 1.11.1.7
   2 H2O + formaldehyde <-> methanol + hydrogen peroxide  (intracellular)
   Genes: cat1
   KEGG R00602

21. succinate:acceptor oxidoreductase (MNXR56677_i), EC 1.3.99.1
   AH2 + fumarate(2-) <-> succinate(2-) + an oxidized electron acceptor  (intracellular)
   Genes: sdh1 or sdh2
   KEGG R00412

22. 3-isopropylmalate dehydratase (MNXR6217_i), EC 4.2.1.33
   (2S)-2-isopropylmalate(2-) <-> (2R,3S)-3-isopropylmalate(2-)  (intracellular)
   Genes: VOLCADRAFT_75999
   KEGG R10170

23. BIOMASS_REACTION
   glycine + L-tyrosine zwitterion + L-aspartate(1-) + L-lysinium(1+) + L-threonine zwitterion + L-isoleucine zwitterion + L-leucine zwitterion + L-valine zwitterion + L-argininium(1+) + L-asparagine zwitterion + glutamate(1-) + L-glutamine zwitterion + L-proline + L-histidine zwitterion + L-alanine zwitterion + L-serine + L-cysteine zwitterion + L-methionine zwitterion + L-phenylalanine + L-tryptophan zwitterion + AMP + GMP(3-) + CMP + UMP(2-) + dAMP + dGMP(2-) + dCMP(2-) + dTMP + glycogen + ATP -> ADP + phosphate + biomass  (biomass)